Carbohydrate-active enzymes of one genome, by CAZy family (locus or protein name [GenBank protein]).
Glycoside Hydrolases (GH) in 20 proteins; GlycosylTransferases (GT) in 28 proteins; Carbohydrate Esterases (CE) in 3 proteins; Carbohydrate-Binding Modules (CBM) in 1 proteins

GH3 (1): HUZ26_04230 (NagZ) [QOK52220.1]
GH23 (4): HUZ26_00310 [QOK51541.1]; HUZ26_06865 [QOK52683.1]; HUZ26_07195 [QOK52741.1]; HUZ26_03145 [QOK53138.1]
GH25 (2): HUZ26_15330 [QOK54216.1]; HUZ26_06885 [QOK52687.1]
GH73 (1): HUZ26_01205 [QOK51699.1]
GH102 (1): HUZ26_08770 [QOK53011.1]
GH103 (3): HUZ26_12510 [QOK53736.1]; HUZ26_00140 [QOK51510.1]; HUZ26_13430 [QOK53887.1]
GH108 (2): HUZ26_04120 [QOK52198.1]; HUZ26_04740 [QOK52305.1]
GH140 (1): HUZ26_15100 [QOK54176.1]
GHnc (3): HUZ26_05770 [QOK52486.1]; HUZ26_13425 [QOK53886.1]; HUZ26_12810 [QOK53784.1]
GT2 (6): HUZ26_15080 [QOK54173.1]; HUZ26_15065 [QOK54170.1]; HUZ26_01535 [QOK51756.1]; HUZ26_04495 [QOK52266.1]; HUZ26_13590 [QOK53915.1]; HUZ26_13725 [QOK53938.1]
GT4 (6): HUZ26_15090 [QOK54174.1]; HUZ26_15035 [QOK54164.1]; HUZ26_02645 [QOK51938.1]; HUZ26_03780 (fragment) [QOK52137.1]; HUZ26_02595 [QOK53128.1]; HUZ26_04730 [QOK52303.1]
GT19 (1): HUZ26_05520 (LpxB) [QOK52439.1]
GT25 (3): HUZ26_03015 [QOK53135.1]; HUZ26_01655 [QOK51777.1]; HUZ26_07595 [QOK52815.1]
GT26 (1): HUZ26_13580 [QOK53914.1]
GT28 (1): HUZ26_06810 (MurG) [QOK52673.1]
GT30 (1): HUZ26_14085 (WaaA) [QOK53998.1]
GT32 (1): HUZ26_05345 [QOK52408.1]
GT51 (4): HUZ26_00555 [QOK51580.1]; HUZ26_02855 [QOK51975.1]; HUZ26_12290 (MtgA) [QOK53697.1]; HUZ26_04410 [QOK52250.1]
GT84+GH189+GH94 (1): HUZ26_00525 [QOK51574.1]
GT119 (1): HUZ26_06815 (FtsW) [QOK52674.1]
GTnc (2): HUZ26_04725 [QOK52302.1]; HUZ26_01965 [QOK51833.1]
CE4 (1): HUZ26_01770 (PuuE) [QOK51798.1]
CE9 (1): HUZ26_10650 (NagA) [QOK53416.1]
CE11 (1): HUZ26_06775 [QOK52666.1]
CBM50 (1): HUZ26_04280 [QOK52228.1]

This is Brucella suis bv. 2 CVI_50.